Nicotinate and nicotinamide metabolism - Phytohabitans suffuscus
KEGG pathway psuu00760
Organism: Phytohabitans suffuscus (Prokaryotes > Bacteria > Actinomycetota > Phytohabitans)
Genes are placed on KEGG's reference pathway by orthology. The organism may not use every step.
Class: Metabolism > Metabolism of cofactors and vitamins

[NAD biosynthesis, aspartate => quinolinate => NAD (module M00115, complete in this genome)]
Step 1: L-Aspartate => Iminoaspartate. L-Aspartate + Oxygen <=> Iminoaspartate + Hydrogen peroxide (R00481, EC 1.4.3.16). Catalysed by L-aspartate oxidase: nadB (Psuf_029410).
Step 2: Iminoaspartate => Quinolinate. Quinolinate + 2 H2O + Orthophosphate <=> Iminoaspartate + Glycerone phosphate (R04292, EC 2.5.1.72). Catalysed by quinolinate synthase: nadA (Psuf_013210).
Step 3: Quinolinate => Nicotinate D-ribonucleotide. Nicotinate D-ribonucleotide + Diphosphate + CO2 <=> Quinolinate + 5-Phospho-alpha-D-ribose 1-diphosphate (R03348, EC 2.4.2.19). Catalysed by nicotinate-nucleotide pyrophosphorylase (carboxylating): Psuf_029400.
Step 4: Nicotinate D-ribonucleotide <=> Deamino-NAD+. ATP + Nicotinate D-ribonucleotide <=> Diphosphate + Deamino-NAD+ (R03005, EC 2.7.7.18). Catalysed by nicotinate-nucleotide adenylyltransferase: nadD (Psuf_017880).
Step 5: Deamino-NAD+ => NAD+. ATP + Deamino-NAD+ + L-Glutamine + H2O <=> AMP + Diphosphate + NAD+ + L-Glutamate (R00257, EC 6.3.5.1). Catalysed by NAD+ synthase (glutamine-hydrolysing): Psuf_013930.

[Further reactions]
* 2,5-Dihydroxypyridine => N-Formylmaleamic acid. 2,5-Dihydroxypyridine + Oxygen <=> N-Formylmaleamic acid (R09125, EC 1.13.11.9). Catalysed by 2,5-dihydroxypyridine 5,6-dioxygenase: Psuf_015390.
* Maleamate => Maleic acid. Maleic acid + Ammonia <=> Maleamate + H2O (R03540, EC 3.5.1.107). Catalysed by maleamate amidohydrolase: Psuf_074240.
* Succinate semialdehyde => Succinate. Succinate semialdehyde + NAD+ + H2O <=> Succinate + NADH + H+ (R00713, EC 1.2.1.16). Catalysed by succinate-semialdehyde dehydrogenase / glutarate-semialdehyde dehydrogenase: Psuf_046540, Psuf_070920, ssdA (Psuf_071220), gabD (Psuf_086320), Psuf_018430.
* Succinate semialdehyde => Succinate. Succinate semialdehyde + NADP+ + H2O <=> Succinate + NADPH + H+ (R00714, EC 1.2.1.16, 1.2.1.79). Catalysed by succinate-semialdehyde dehydrogenase / glutarate-semialdehyde dehydrogenase: Psuf_046540, Psuf_070920, ssdA, gabD, Psuf_018430.
* Nicotinate D-ribonucleotide <=> Nicotinate. Nicotinate D-ribonucleotide + Diphosphate + ADP + Orthophosphate <=> Nicotinate + 5-Phospho-alpha-D-ribose 1-diphosphate + ATP + H2O + H+ (R01724, EC 6.3.4.21). Catalysed by nicotinate phosphoribosyltransferase: pncB (Psuf_022580).
* Nicotinate D-ribonucleotide => Nicotinate D-ribonucleoside. Nicotinate D-ribonucleotide + H2O <=> Nicotinate D-ribonucleoside + Orthophosphate (R03346, EC 3.1.3.5). Catalysed by 5'-nucleotidase: Psuf_041700; 5'-nucleotidase: Psuf_006780; 5'/3'-nucleotidase: surE (Psuf_014760).
* Nicotinate D-ribonucleoside <=> Nicotinate. Nicotinate D-ribonucleoside + Orthophosphate <=> Nicotinate + alpha-D-Ribose 1-phosphate + H+ (R02295, EC 2.4.2.1). Catalysed by purine-nucleoside phosphorylase: deoD (Psuf_030590).
* Deamino-NAD+ => Nicotinate D-ribonucleotide. Deamino-NAD+ + H2O <=> AMP + Nicotinate D-ribonucleotide (R03004, EC 3.6.1.22). Catalysed by NAD+ diphosphatase: Psuf_024460.
* Nicotinamide => Nicotinate. Nicotinamide + H2O <=> Nicotinate + Ammonia (R01268, EC 3.5.1.19). Catalysed by nicotinamidase/pyrazinamidase: Psuf_022590.
* NAD+ => Nicotinamide D-ribonucleotide. NAD+ + H2O <=> AMP + Nicotinamide D-ribonucleotide (R00103, EC 3.6.1.22). Catalysed by NAD+ diphosphatase: Psuf_024460.
* Nicotinamide D-ribonucleotide <=> NAD+. ATP + Nicotinamide D-ribonucleotide <=> Diphosphate + NAD+ (R00137, EC 2.7.7.18). Catalysed by nicotinate-nucleotide adenylyltransferase: nadD.
* NAD+ => NADP+. ATP + NAD+ <=> ADP + NADP+ (R00104, EC 2.7.1.23). Catalysed by NAD+ kinase: nadK2 (Psuf_064810), nadK (Psuf_008410).
* NAD+ <=> NADP+. NADPH + NAD+ <=> NADP+ + NADH (R00112, EC 1.6.1.1). Catalysed by NAD(P) transhydrogenase: udhA (Psuf_008530).
* NAD+ <=> NADP+. NADPH + NAD+ + H+ <=> NADP+ + NADH + H+ (R13176, EC 7.1.1.1). Catalysed by proton-translocating NAD(P)+ transhydrogenase subunit alpha: pntA1 (Psuf_068480), pntA (Psuf_068490); proton-translocating NAD(P)+ transhydrogenase subunit beta: pntB (Psuf_068500).
* Nicotinamide D-ribonucleotide => Nicotinate D-ribonucleotide. Nicotinamide D-ribonucleotide + H2O <=> Nicotinate D-ribonucleotide + Ammonia (R02322, EC 3.5.1.42). Catalysed by nicotinamide-nucleotide amidase: Psuf_050610.
* Nicotinamide D-ribonucleotide => Nicotinamide-beta-riboside. Nicotinamide D-ribonucleotide + H2O <=> Nicotinamide-beta-riboside + Orthophosphate (R02323, EC 3.1.3.5). Catalysed by 5'-nucleotidase: Psuf_041700; 5'-nucleotidase: Psuf_006780; 5'/3'-nucleotidase: surE.
* Nicotinamide-beta-riboside <=> Nicotinamide. Nicotinamide-beta-riboside + Orthophosphate <=> Nicotinamide + alpha-D-Ribose 1-phosphate (R02294, EC 2.4.2.1). Catalysed by purine-nucleoside phosphorylase: deoD.

[Modules complete in this genome]
* NAD biosynthesis, aspartate => quinolinate => NAD (M00115)
